Organism: Actinidia rufa. Proteins placed by automatic annotation (unreviewed entries).

Other members. Genes: Acr_03g0013920 (A0A7J0EDR5), Acr_03g0013910 (A0A7J0EG63), Acr_24g0010390 (A0A7J0GVH2), Acr_24g0010400 (A0A7J0GVH5)

Pathway: flavonoid biosynthesis (secondary metabolite biosynthesis) in Actinidia rufa.
